Cellular respiration > pyruvate oxidation > mitochondrial pyruvate dehydrogenase complex > component E1 heterodimer
Oryza sativa ssp. indica, MapMan bin assignment (PLAZA 5.0)

Identifier: 2.2.1.1
Parent bin: Cellular respiration > pyruvate oxidation > mitochondrial pyruvate dehydrogenase complex
Child terms with annotated genes: Cellular respiration > pyruvate oxidation > mitochondrial pyruvate dehydrogenase complex > component E1 heterodimer > subunit alpha (2); Cellular respiration > pyruvate oxidation > mitochondrial pyruvate dehydrogenase complex > component E1 heterodimer > subunit beta (2)

Cellular respiration > pyruvate oxidation > mitochondrial pyruvate dehydrogenase complex > component E1 heterodimer > subunit alpha (2):
OsR498G0204741000.01, OsR498G0611990500.01

Cellular respiration > pyruvate oxidation > mitochondrial pyruvate dehydrogenase complex > component E1 heterodimer > subunit beta (2):
OsR498G0816532500.01, OsR498G0917779300.01
